Cysteine and methionine metabolism - Methanobacterium congolense
KEGG pathway mcub00270
Organism: Methanobacterium congolense (Prokaryotes > Archaea > Methanobacteriota > Methanobacterium)
Genes are placed on KEGG's reference pathway by orthology. The organism may not use every step.
Class: Metabolism > Amino acid metabolism

Cysteine biosynthesis, serine => cysteine (module M00021, complete in this genome)
1) L-Serine <=> O-Acetyl-L-serine. L-Serine + Acetyl-CoA <=> O-Acetyl-L-serine + CoA (R00586, EC 2.3.1.30). Catalysed by serine O-acetyltransferase: cysE (MCBB_1070).
2) O-Acetyl-L-serine + Hydrogen sulfide => L-Cysteine. O-Acetyl-L-serine + Hydrogen sulfide <=> L-Cysteine + Acetate (R00897, EC 2.5.1.47). Catalysed by cysteine synthase: cysK1 (MCBB_1069).

Methionine biosynthesis, aspartate => homoserine => methionine (module M00017, partly present)
1) L-Aspartate => 4-Phospho-L-aspartate. ATP + L-Aspartate <=> ADP + 4-Phospho-L-aspartate (R00480, EC 2.7.2.4). Catalysed by aspartate kinase: lysC (MCBB_0757).
2) 4-Phospho-L-aspartate => L-Aspartate 4-semialdehyde. L-Aspartate 4-semialdehyde + Orthophosphate + NADP+ <=> 4-Phospho-L-aspartate + NADPH + H+ (R02291, EC 1.2.1.11). Catalysed by aspartate-semialdehyde dehydrogenase: asd_3 (MCBB_0761).
3) L-Aspartate 4-semialdehyde <=> L-Homoserine. L-Homoserine + NAD+ <=> L-Aspartate 4-semialdehyde + NADH + H+ (R01773, EC 1.1.1.3). Catalysed by homoserine dehydrogenase: hom1 (MCBB_1075), hom3 (MCBB_2084). Alternatively: L-Homoserine + NADP+ <=> L-Aspartate 4-semialdehyde + NADPH + H+ (R01775, EC 1.1.1.3). Catalysed by homoserine dehydrogenase: hom1, hom3.
4) L-Homoserine <=> O-Succinyl-L-homoserine. Succinyl-CoA + L-Homoserine <=> CoA + O-Succinyl-L-homoserine (R01777, EC 2.3.1.46). Catalysed by homoserine O-acetyltransferase/O-succinyltransferase: metX (MCBB_0787), metX1 (MCBB_1047).
5) O-Succinyl-L-homoserine => L-Cystathionine. Reaction R03260. No gene is listed for this step.
6) From the product of step 3: L-Homoserine => O-Phospho-L-homoserine. Reaction R01771. No gene is listed for this step.
7) O-Phospho-L-homoserine => L-Cystathionine. Reaction R13363. No gene is listed for this step.
8) L-Cystathionine => L-Homocysteine. Reaction R01286. No gene is listed for this step.
9) L-Homocysteine => L-Methionine. 5-Methyltetrahydropteroyltri-L-glutamate + L-Homocysteine <=> Tetrahydropteroyltri-L-glutamate + L-Methionine (R04405, EC 2.1.1.14). Catalysed by 5-methyltetrahydropteroyltriglutamate--homocysteine methyltransferase: metE (MCBB_0460).

Further reactions
* L-Methionine => S-Adenosyl-L-methionine. Orthophosphate + Diphosphate + S-Adenosyl-L-methionine <=> ATP + L-Methionine + H2O (R00177, EC 2.5.1.6). Catalysed by S-adenosylmethionine synthetase: mat (MCBB_2252).
* S-Methyl-5-thio-D-ribose 1-phosphate <=> S-Methyl-5-thio-D-ribulose 1-phosphate (R04420, EC 5.3.1.23). Catalysed by methylthioribose-1-phosphate isomerase: MCBB_1501.
* Methanethiol => L-Methionine. O-Acetyl-L-homoserine + Methanethiol <=> L-Methionine + Acetate (R00651, EC 2.5.1.49). Catalysed by O-acetylhomoserine (thiol)-lyase: cysD (MCBB_1048).
* 5'-Methylthioadenosine => 5'-S-Methyl-5'-thioinosine. 5'-Methylthioadenosine + H2O <=> 5'-S-Methyl-5'-thioinosine + Ammonia (R09660, EC 3.5.4.31). Catalysed by 5-methylthioadenosine/S-adenosylhomocysteine deaminase: dadD (MCBB_0086).
* 5'-S-Methyl-5'-thioinosine => S-Methyl-5-thio-D-ribose 1-phosphate. 5'-S-Methyl-5'-thioinosine + Orthophosphate <=> Hypoxanthine + S-Methyl-5-thio-D-ribose 1-phosphate (R09668, EC 2.4.2.44). Catalysed by 5'-methylthioinosine phosphorylase: MCBB_1700.
* L-Aspartate 4-semialdehyde => L-Homocysteine. Hydrogen sulfide + L-Aspartate 4-semialdehyde + 2 Reduced ferredoxin + 2 H+ <=> L-Homocysteine + H2O + 2 Oxidized ferredoxin (R12505, EC 2.8.1.16). Catalysed by L-aspartate semialdehyde sulfurtransferase: MCBB_0683; L-aspartate semialdehyde sulfurtransferase ferredoxin: MCBB_0682.
* L-Homocysteine => S-Inosyl-L-homocysteine. S-Inosyl-L-homocysteine + H2O <=> Inosine + L-Homocysteine (R12588, EC 3.13.1.9). Catalysed by S-inosyl-L-homocysteine hydrolase: ahcY (MCBB_0574).
* S-Inosyl-L-homocysteine => S-Adenosyl-L-homocysteine. S-Adenosyl-L-homocysteine + H2O <=> S-Inosyl-L-homocysteine + Ammonia (R00193, EC 3.5.4.28). Catalysed by 5-methylthioadenosine/S-adenosylhomocysteine deaminase: dadD.
* L-Homoserine => O-Acetyl-L-homoserine. Acetyl-CoA + L-Homoserine <=> CoA + O-Acetyl-L-homoserine (R01776, EC 2.3.1.31). Catalysed by homoserine O-acetyltransferase/O-succinyltransferase: metX, metX1.
* O-Acetyl-L-homoserine => L-Homocysteine. O-Acetyl-L-homoserine + Hydrogen sulfide <=> L-Homocysteine + Acetate (R01287, EC 2.5.1.49). Catalysed by O-acetylhomoserine (thiol)-lyase: cysD.
* O-Acetyl-L-homoserine => L-Homocysteine. O-Acetyl-L-homoserine + Thiosulfate + Thioredoxin + H+ <=> L-Homocysteine + Sulfite + Thioredoxin disulfide + Acetate (R02026). Catalysed by O-acetylhomoserine (thiol)-lyase: cysD.
* 2-Oxobutanoate <=> (S)-2-Aminobutanoate. (S)-2-Aminobutanoate + 2-Oxoglutarate <=> 2-Oxobutanoate + L-Glutamate (R10991, EC 2.6.1.42). Catalysed by branched-chain amino acid aminotransferase: ilvE (MCBB_2343).
* (S)-2-Aminobutanoate => gamma-L-Glutamyl-L-2-aminobutyrate. ATP + L-Glutamate + (S)-2-Aminobutanoate <=> ADP + Orthophosphate + gamma-L-Glutamyl-L-2-aminobutyrate (R10993, EC 6.3.2.2). Catalysed by glutamate---cysteine ligase: gshA (MCBB_1117).
* 3-Sulfino-L-alanine => 3-Sulfinylpyruvate. 3-Sulfino-L-alanine + 2-Oxoglutarate <=> 3-Sulfinylpyruvate + L-Glutamate (R02619, EC 2.6.1.1). Catalysed by aspartate aminotransferase: MCBB_1468, aspC (MCBB_1636).
* L-Cysteine <=> Mercaptopyruvate. L-Cysteine + 2-Oxoglutarate <=> Mercaptopyruvate + Glutamate (R00896, EC 2.6.1.1). Catalysed by aspartate aminotransferase: MCBB_1468, aspC.
* L-Cysteate <=> 3-Sulfopyruvate. L-Cysteate + 2-Oxoglutarate <=> 3-Sulfopyruvate + L-Glutamate (R02433, EC 2.6.1.1). Catalysed by aspartate aminotransferase: MCBB_1468, aspC.
* 3-Phosphonooxypyruvate <=> 3-Phospho-D-glycerate. 3-Phospho-D-glycerate + NAD+ <=> 3-Phosphonooxypyruvate + NADH + H+ (R01513, EC 1.1.1.95). Catalysed by D-3-phosphoglycerate dehydrogenase / 2-oxoglutarate reductase: serA (MCBB_1885).
* O-Phospho-L-serine => L-Cysteine. O-Phospho-L-serine + Hydrogen sulfide <=> L-Cysteine + Orthophosphate (R07274, EC 2.5.1.47). Catalysed by cysteine synthase: cysK1.
* (2R)-3-Sulfolactate <=> 3-Sulfopyruvate. (2R)-3-Sulfolactate + NAD+ <=> 3-Sulfopyruvate + NADH + H+ (R07136, EC 1.1.1.37). Catalysed by malate dehydrogenase: mdh_3 (MCBB_1647).

Modules complete in this genome
* Cysteine biosynthesis, serine => cysteine (M00021)
